Organism: Chryseomicrobium excrementi. Proteins placed by automatic annotation (unreviewed entries).

Sub-pathway: 5-aminolevulinate from L-glutamyl-tRNA(Glu)
Step 1 of 2: glutamyl-tRNA reductase (EC 1.2.1.70). Genes: hemA (CQS04_00810, A0A2M9F1W5)
  (S)-4-amino-5-oxopentanoate + tRNA(Glu) + NADP(+) = L-glutamyl-tRNA(Glu) + NADPH + H(+) [RHEA:12344]
Step 2 of 2: glutamate-1-semialdehyde 2,1-aminomutase (EC 5.4.3.8). Genes: hemL (CQS04_12945, A0A2M9EX15), hemL (CQS04_00835, A0A2M9F1Y2)
  (S)-4-amino-5-oxopentanoate = 5-aminolevulinate [RHEA:14265]

Sub-pathway: coproporphyrinogen-III from 5-aminolevulinate
Step 1 of 4: porphobilinogen synthase (EC 4.2.1.24). Genes: CQS04_00830 (A0A2M9F1X2)
  2 5-aminolevulinate = porphobilinogen + 2 H2O + H(+) [RHEA:24064]
Step 3 of 4: uroporphyrinogen-III synthase (EC 4.2.1.75). Genes: CQS04_00825 (A0A2M9F1W9)
  hydroxymethylbilane = uroporphyrinogen III + H2O [RHEA:18965]
Step 4 of 4: uroporphyrinogen decarboxylase (EC 4.1.1.37). Genes: hemE (CQS04_04290, A0A2M9F3T2)
  uroporphyrinogen III + 4 H(+) = coproporphyrinogen III + 4 CO2 [RHEA:19865]

Pathway: protoporphyrin-IX biosynthesis (porphyrin-containing compound metabolism) in Chryseomicrobium excrementi.
